# Teichoic acid biosynthesis - Labilithrix luteola
KEGG pathway llu00552
Organism: Labilithrix luteola (Prokaryotes > Bacteria > Myxococcota > Labilithrix)
The steps and any description are KEGG's general ones. This genome's genes are matched to them by orthology.
Only part of this genome's gene assignments is listed here.
Class: Metabolism > Glycan biosynthesis and metabolism

Teichoic acids (TAs) are a class of cell surface glycopolymers found in the cell wall of Gram-positive bacteria. They are anionic polymers consisting of glycerol phosphate (GroP) or ribitol phosphate (RboP) repeat units linked by phosphodiester bonds. There are two types of teichoic acids: wall teichoic acid (WTA), which is attached to peptidoglycan by a disaccharide linkage unit, and lipoteichoic acid (LTA), which is attached to the plasma membrane by the Glc-DAG anchor. The repat units of both WTA and LTA may further be modified by glycosyl residues and/or D-alanine esters, generating structural variations.

Reactions:
  di-trans,poly-cis-Undecaprenyl diphosphate => di-trans,poly-cis-Undecaprenyl phosphate. di-trans,poly-cis-Undecaprenyl diphosphate + H2O <=> di-trans,poly-cis-Undecaprenyl phosphate + Orthophosphate (R05627, EC 3.6.1.27). Catalysed by undecaprenyl-diphosphatase: AKJ09_00369.
  N-Acetyl-alpha-D-glucosaminyl-diphospho-ditrans,octacis-undecaprenol + UDP-N-acetyl-D-mannosamine => N-Acetyl-beta-D-mannosaminyl-(1->4)-N-acetyl-alpha-D-glucosaminyl-diphospho-ditrans,octacis-undecaprenol. UDP-N-acetyl-D-mannosamine + N-Acetyl-alpha-D-glucosaminyl-diphospho-ditrans,octacis-undecaprenol <=> N-Acetyl-beta-D-mannosaminyl-(1->4)-N-acetyl-alpha-D-glucosaminyl-diphospho-ditrans,octacis-undecaprenol + UDP (R06129, EC 2.4.1.187). Catalysed by N-acetylglucosaminyldiphosphoundecaprenol N-acetyl-beta-D-mannosaminyltransferase: AKJ09_02089, AKJ09_10842.
  UDP-D-glucose + 1,2-Diacyl-sn-glycerol => beta-Glc-DAG. UDP-D-glucose + 1,2-Diacyl-sn-glycerol <=> UDP + beta-Glc-DAG (R12898, EC 2.4.1.315). Catalysed by processive 1,2-diacylglycerol beta-glucosyltransferase: AKJ09_02594.
  UDP-D-glucose + beta-Glc-DAG => Glc2-DAG. UDP-D-glucose + beta-Glc-DAG <=> UDP + Glc2-DAG (R12899, EC 2.4.1.315). Catalysed by processive 1,2-diacylglycerol beta-glucosyltransferase: AKJ09_02594.
  UDP-D-glucose + 1,2-Diacyl-sn-glycerol => alpha-Glc-DAG. UDP-D-glucose + 1,2-Diacyl-sn-glycerol <=> UDP + alpha-Glc-DAG (R12902, EC 2.4.1.337). Catalysed by 1,2-diacylglycerol 3-alpha-glucosyltransferase: AKJ09_08233.
